Ubiquinone biosynthesis in Vitreoscilla filiformis ATCC 15551

Genome GCF_002222655.1 (Betaproteobacteria); 8 of 9 orthologous groups present.

- UbiC, Chorismate lyase (COG3161; EC 4.1.3.40): VITFI_RS01495 (WP_089415495.1, 196 aa)
- UbiA, 4-hydroxybenzoate polyprenyltransferase (COG0382; EC 2.5.1.39): VITFI_RS02120 (WP_089415608.1, 294 aa), VITFI_RS12510 (WP_269768721.1, 312 aa)
- UbiD, 3-polyprenyl-4-hydroxybenzoate decarboxylase catalytic subunit (COG0043; EC 4.1.1.98): VITFI_RS08425 (WP_089416569.1, 517 aa)
- UbiX, 3-polyprenyl-4-hydroxybenzoate decarboxylase partner subunit (COG0163; EC 2.5.1.129): VITFI_RS15515 (WP_089417751.1, 188 aa)
- UbiH, 2-polyprenyl-6-methoxyphenol hydroxylase (COG0654; EC 1.14.13.240): VITFI_RS01150 (WP_089415433.1, 552 aa), VITFI_RS05975 (WP_089416193.1, 424 aa), VITFI_RS14190 (WP_198301499.1, 411 aa), VITFI_RS16005 (WP_198301537.1, 375 aa), VITFI_RS16825 (WP_089418312.1, 406 aa)
- AarF, Probable protein kinase of UbiI (COG0661): VITFI_RS14995 (WP_089417659.1, 519 aa)
- UbiG, 2-polyprenyl-6-hydroxyphenol methylase (COG2227; EC 2.1.1.222): VITFI_RS05170 (WP_198301633.1, 208 aa), VITFI_RS11990 (WP_089417160.1, 232 aa), VITFI_RS14385 (WP_089417563.1, 181 aa)
- COQ7, Demethoxyubiquinone hydroxylase (COG2941; EC 1.14.99.60): VITFI_RS14300 (WP_089417547.1, 210 aa)
Not found in this genome: COQ4 (COG5031)
